Organism: Moritella marina ATCC 15381. Proteins placed by automatic annotation (unreviewed entries).

Sub-pathway: D-glyceraldehyde 3-phosphate and glycerone phosphate from D-glucose
Step 2 of 4: glucose-6-phosphate isomerase (EC 5.3.1.9). Genes: pgi (FR932_17675, A0A5J6WQP6)
  alpha-D-glucose 6-phosphate = beta-D-fructose 6-phosphate [RHEA:11816]
Step 3 of 4: 6-phosphofructokinase (EC 2.7.1.11). Genes: pfkA (FR932_09815, A0A5J6WJE5)
  beta-D-fructose 6-phosphate + ATP = beta-D-fructose 1,6-bisphosphate + ADP + H(+) [RHEA:16109]
Step 4 of 4: fructose-bisphosphate aldolase (EC 4.1.2.13). Genes: fbaA (FR932_13635, A0A5J6WL28)
  beta-D-fructose 1,6-bisphosphate = D-glyceraldehyde 3-phosphate + dihydroxyacetone phosphate [RHEA:14729]

Sub-pathway: D-glyceraldehyde 3-phosphate from glycerone phosphate
Step 1 of 1: triose-phosphate isomerase (EC 5.3.1.1). Genes: tpiA (FR932_09810, A0A5J6WJ72)
  D-glyceraldehyde 3-phosphate = dihydroxyacetone phosphate [RHEA:18585]

Sub-pathway: pyruvate from D-glyceraldehyde 3-phosphate
Step 2 of 5: phosphoglycerate kinase (EC 2.7.2.3). Genes: pgk (FR932_13640, A0A5J6WPG1)
  (2R)-3-phosphoglycerate + ATP = (2R)-3-phospho-glyceroyl phosphate + ADP [RHEA:14801]
Step 3 of 5: phosphoglycerate mutase (2,3-diphosphoglycerate-dependent) (EC 5.4.2.11); phosphoglycerate mutase (2,3-diphosphoglycerate-independent) (EC 5.4.2.12). Genes: gpmM (FR932_18730, A0A5J6WNX9)
  (2R)-2-phosphoglycerate = (2R)-3-phosphoglycerate [RHEA:15901]
Step 4 of 5: phosphopyruvate hydratase (EC 4.2.1.11). Genes: eno (FR932_15500, A0A5J6WM41)
  (2R)-2-phosphoglycerate = phosphoenolpyruvate + H2O [RHEA:10164]
Step 5 of 5: pyruvate kinase (EC 2.7.1.40). Genes: pyk (FR932_01260, A0A5J6WHE2), pykF (FR932_07390, A0A5J6WHX4)
  pyruvate + ATP = phosphoenolpyruvate + ADP + H(+) [RHEA:18157]

Pathway: glycolysis (carbohydrate degradation) in Moritella marina ATCC 15381.
